Organism: Nippostrongylus brasiliensis. Proteins placed by automatic annotation (unreviewed entries).

Other members. Genes: NBR_LOCUS20295 (A0A0N4YSS2), NBR_LOCUS17912 (A0A158R3B4)

Pathway: sulfur metabolism (energy metabolism) in Nippostrongylus brasiliensis.
